1-deoxy-D-xylulose 5-phosphate biosynthesis in Cystobacter fuscus DSM 2262

Class: Metabolic intermediate biosynthesis. Proteins placed by automatic annotation (unreviewed entries).

Sub-pathway: 1-deoxy-D-xylulose 5-phosphate from D-glyceraldehyde 3-phosphate and pyruvate
Step 1 of 1: 1-deoxy-D-xylulose-5-phosphate synthase (EC 2.2.1.7). Genes: dxs (D187_002798, S9PBK8)
  D-glyceraldehyde 3-phosphate + pyruvate + H(+) = 1-deoxy-D-xylulose 5-phosphate + CO2 [RHEA:12605]
